# Fatty acid biosynthesis - Fusarium oxysporum
KEGG pathway fox00061
Organism: Fusarium oxysporum (Eukaryotes > Fungi > Ascomycetes > Sordariomycetes)
Derived from the reference map by orthology, which does not show that the pathway is active here.
Class: Metabolism > Lipid metabolism

## Fatty acid biosynthesis, elongation (module M00083, complete in this genome)
1. Acetyl-[acyl-carrier protein] + Malonyl-[acyl-carrier protein] => Acetoacetyl-[acp]. Acetyl-[acyl-carrier protein] + Malonyl-[acyl-carrier protein] <=> Acetoacetyl-[acp] + CO2 + Acyl-carrier protein (R04355, EC 2.3.1.179, 2.3.1.86). Catalysed by fatty acid synthase subunit alpha, fungi type: FOXG_06391; 3-oxoacyl-[acyl-carrier-protein] synthase II: FOXG_18249.
2. Acetoacetyl-[acp] <=> (3R)-3-Hydroxybutanoyl-[acyl-carrier protein]. (3R)-3-Hydroxybutanoyl-[acyl-carrier protein] + NADP+ <=> Acetoacetyl-[acp] + NADPH + H+ (R04533, EC 1.1.1.100, 2.3.1.86). Catalysed by 3-oxoacyl-[acyl-carrier protein] reductase: FOXG_05068, FOXG_05756, FOXG_07375, FOXG_11607, FOXG_13292, FOXG_16631, FOXG_16916; fatty acid synthase subunit alpha, fungi type: FOXG_06391.
3. (3R)-3-Hydroxybutanoyl-[acyl-carrier protein] <=> But-2-enoyl-[acyl-carrier protein]. (3R)-3-Hydroxybutanoyl-[acyl-carrier protein] <=> But-2-enoyl-[acyl-carrier protein] + H2O (R04428, EC 2.3.1.86). Catalysed by fatty acid synthase subunit beta, fungi type: FOXG_06392, FOXG_14342, FOXG_15138.
4. But-2-enoyl-[acyl-carrier protein] <=> Butyryl-[acp]. Butyryl-[acp] + NADP+ <=> But-2-enoyl-[acyl-carrier protein] + NADPH + H+ (R04430, EC 2.3.1.86, 1.3.1.-). Catalysed by fatty acid synthase subunit beta, fungi type: FOXG_06392, FOXG_14342, FOXG_15138; mitochondrial enoyl-[acyl-carrier protein] reductase / trans-2-enoyl-CoA reductase: FOXG_03323, FOXG_10934.
5. Butyryl-[acp] + Malonyl-[acyl-carrier protein] => 3-Oxohexanoyl-[acp]. Butyryl-[acp] + Malonyl-[acyl-carrier protein] <=> 3-Oxohexanoyl-[acp] + CO2 + Acyl-carrier protein (R04952, EC 2.3.1.179, 2.3.1.86). Catalysed by fatty acid synthase subunit alpha, fungi type: FOXG_06391; 3-oxoacyl-[acyl-carrier-protein] synthase II: FOXG_18249.
6. 3-Oxohexanoyl-[acp] <=> (3R)-3-Hydroxyhexanoyl-[acyl-carrier protein]. (3R)-3-Hydroxyhexanoyl-[acyl-carrier protein] + NADP+ <=> 3-Oxohexanoyl-[acp] + NADPH + H+ (R04953, EC 1.1.1.100, 2.3.1.86). Catalysed by 3-oxoacyl-[acyl-carrier protein] reductase: FOXG_05068, FOXG_05756, FOXG_07375, FOXG_11607, FOXG_13292, FOXG_16631, FOXG_16916; fatty acid synthase subunit alpha, fungi type: FOXG_06391.
7. (3R)-3-Hydroxyhexanoyl-[acyl-carrier protein] <=> trans-Hex-2-enoyl-[acp]. (3R)-3-Hydroxyhexanoyl-[acyl-carrier protein] <=> trans-Hex-2-enoyl-[acp] + H2O (R04954, EC 2.3.1.86). Catalysed by fatty acid synthase subunit beta, fungi type: FOXG_06392, FOXG_14342, FOXG_15138.
8. trans-Hex-2-enoyl-[acp] <=> Hexanoyl-[acp]. Hexanoyl-[acp] + NADP+ <=> trans-Hex-2-enoyl-[acp] + NADPH + H+ (R04956, EC 2.3.1.86, 1.3.1.-). Catalysed by fatty acid synthase subunit beta, fungi type: FOXG_06392, FOXG_14342, FOXG_15138; mitochondrial enoyl-[acyl-carrier protein] reductase / trans-2-enoyl-CoA reductase: FOXG_03323, FOXG_10934.
9. Hexanoyl-[acp] + Malonyl-[acyl-carrier protein] => 3-Oxooctanoyl-[acp]. Hexanoyl-[acp] + Malonyl-[acyl-carrier protein] <=> 3-Oxooctanoyl-[acp] + CO2 + Acyl-carrier protein (R04957, EC 2.3.1.179, 2.3.1.86). Catalysed by fatty acid synthase subunit alpha, fungi type: FOXG_06391; 3-oxoacyl-[acyl-carrier-protein] synthase II: FOXG_18249.
10. 3-Oxooctanoyl-[acp] <=> (3R)-3-Hydroxyoctanoyl-[acyl-carrier protein]. (3R)-3-Hydroxyoctanoyl-[acyl-carrier protein] + NADP+ <=> 3-Oxooctanoyl-[acp] + NADPH + H+ (R04536, EC 1.1.1.100, 2.3.1.86). Catalysed by 3-oxoacyl-[acyl-carrier protein] reductase: FOXG_05068, FOXG_05756, FOXG_07375, FOXG_11607, FOXG_13292, FOXG_16631, FOXG_16916; fatty acid synthase subunit alpha, fungi type: FOXG_06391.
11. (3R)-3-Hydroxyoctanoyl-[acyl-carrier protein] <=> trans-Oct-2-enoyl-[acp]. (3R)-3-Hydroxyoctanoyl-[acyl-carrier protein] <=> trans-Oct-2-enoyl-[acp] + H2O (R04537, EC 2.3.1.86). Catalysed by fatty acid synthase subunit beta, fungi type: FOXG_06392, FOXG_14342, FOXG_15138.
12. trans-Oct-2-enoyl-[acp] <=> Octanoyl-[acp]. Octanoyl-[acp] + NADP+ <=> trans-Oct-2-enoyl-[acp] + NADPH + H+ (R04959, EC 2.3.1.86, 1.3.1.-). Catalysed by fatty acid synthase subunit beta, fungi type: FOXG_06392, FOXG_14342, FOXG_15138; mitochondrial enoyl-[acyl-carrier protein] reductase / trans-2-enoyl-CoA reductase: FOXG_03323, FOXG_10934.
13. Octanoyl-[acp] + Malonyl-[acyl-carrier protein] => 3-Oxodecanoyl-[acp]. Octanoyl-[acp] + Malonyl-[acyl-carrier protein] <=> 3-Oxodecanoyl-[acp] + CO2 + Acyl-carrier protein (R04960, EC 2.3.1.179, 2.3.1.86). Catalysed by fatty acid synthase subunit alpha, fungi type: FOXG_06391; 3-oxoacyl-[acyl-carrier-protein] synthase II: FOXG_18249.
14. 3-Oxodecanoyl-[acp] <=> (3R)-3-Hydroxydecanoyl-[acyl-carrier protein]. (3R)-3-Hydroxydecanoyl-[acyl-carrier protein] + NADP+ <=> 3-Oxodecanoyl-[acp] + NADPH (R04534, EC 1.1.1.100, 2.3.1.86). Catalysed by 3-oxoacyl-[acyl-carrier protein] reductase: FOXG_05068, FOXG_05756, FOXG_07375, FOXG_11607, FOXG_13292, FOXG_16631, FOXG_16916; fatty acid synthase subunit alpha, fungi type: FOXG_06391.
15. (3R)-3-Hydroxydecanoyl-[acyl-carrier protein] <=> trans-Dec-2-enoyl-[acp]. (3R)-3-Hydroxydecanoyl-[acyl-carrier protein] <=> trans-Dec-2-enoyl-[acp] + H2O (R04535, EC 2.3.1.86). Catalysed by fatty acid synthase subunit beta, fungi type: FOXG_06392, FOXG_14342, FOXG_15138.
16. trans-Dec-2-enoyl-[acp] <=> Decanoyl-[acp]. Decanoyl-[acp] + NADP+ <=> trans-Dec-2-enoyl-[acp] + NADPH + H+ (R04962, EC 2.3.1.86, 1.3.1.-). Catalysed by fatty acid synthase subunit beta, fungi type: FOXG_06392, FOXG_14342, FOXG_15138; mitochondrial enoyl-[acyl-carrier protein] reductase / trans-2-enoyl-CoA reductase: FOXG_03323, FOXG_10934.
17. Decanoyl-[acp] + Malonyl-[acyl-carrier protein] => 3-Oxododecanoyl-[acp]. Decanoyl-[acp] + Malonyl-[acyl-carrier protein] <=> 3-Oxododecanoyl-[acp] + CO2 + Acyl-carrier protein (R04963, EC 2.3.1.179, 2.3.1.86). Catalysed by fatty acid synthase subunit alpha, fungi type: FOXG_06391; 3-oxoacyl-[acyl-carrier-protein] synthase II: FOXG_18249.
18. 3-Oxododecanoyl-[acp] <=> (3R)-3-Hydroxydodecanoyl-[acyl-carrier protein]. (3R)-3-Hydroxydodecanoyl-[acyl-carrier protein] + NADP+ <=> 3-Oxododecanoyl-[acp] + NADPH + H+ (R04964, EC 1.1.1.100, 2.3.1.86). Catalysed by 3-oxoacyl-[acyl-carrier protein] reductase: FOXG_05068, FOXG_05756, FOXG_07375, FOXG_11607, FOXG_13292, FOXG_16631, FOXG_16916; fatty acid synthase subunit alpha, fungi type: FOXG_06391.
19. (3R)-3-Hydroxydodecanoyl-[acyl-carrier protein] <=> trans-Dodec-2-enoyl-[acp]. (3R)-3-Hydroxydodecanoyl-[acyl-carrier protein] <=> trans-Dodec-2-enoyl-[acp] + H2O (R04965, EC 2.3.1.86). Catalysed by fatty acid synthase subunit beta, fungi type: FOXG_06392, FOXG_14342, FOXG_15138.
20. trans-Dodec-2-enoyl-[acp] <=> Dodecanoyl-[acyl-carrier protein]. Dodecanoyl-[acyl-carrier protein] + NADP+ <=> trans-Dodec-2-enoyl-[acp] + NADPH + H+ (R04725, EC 2.3.1.86, 1.3.1.-). Catalysed by fatty acid synthase subunit beta, fungi type: FOXG_06392, FOXG_14342, FOXG_15138; mitochondrial enoyl-[acyl-carrier protein] reductase / trans-2-enoyl-CoA reductase: FOXG_03323, FOXG_10934.
21. Dodecanoyl-[acyl-carrier protein] + Malonyl-[acyl-carrier protein] => 3-Oxotetradecanoyl-[acp]. Dodecanoyl-[acyl-carrier protein] + Malonyl-[acyl-carrier protein] <=> 3-Oxotetradecanoyl-[acp] + CO2 + Acyl-carrier protein (R04726, EC 2.3.1.179, 2.3.1.86). Catalysed by fatty acid synthase subunit alpha, fungi type: FOXG_06391; 3-oxoacyl-[acyl-carrier-protein] synthase II: FOXG_18249.
22. 3-Oxotetradecanoyl-[acp] <=> (3R)-3-Hydroxytetradecanoyl-[acyl-carrier protein]. (3R)-3-Hydroxytetradecanoyl-[acyl-carrier protein] + NADP+ <=> 3-Oxotetradecanoyl-[acp] + NADPH + H+ (R04566, EC 1.1.1.100, 2.3.1.86). Catalysed by 3-oxoacyl-[acyl-carrier protein] reductase: FOXG_05068, FOXG_05756, FOXG_07375, FOXG_11607, FOXG_13292, FOXG_16631, FOXG_16916; fatty acid synthase subunit alpha, fungi type: FOXG_06391.
23. (3R)-3-Hydroxytetradecanoyl-[acyl-carrier protein] <=> trans-Tetradec-2-enoyl-[acp]. (3R)-3-Hydroxytetradecanoyl-[acyl-carrier protein] <=> trans-Tetradec-2-enoyl-[acp] + H2O (R04568, EC 2.3.1.86). Catalysed by fatty acid synthase subunit beta, fungi type: FOXG_06392, FOXG_14342, FOXG_15138.
24. trans-Tetradec-2-enoyl-[acp] <=> Tetradecanoyl-[acp]. Tetradecanoyl-[acp] + NADP+ <=> trans-Tetradec-2-enoyl-[acp] + NADPH + H+ (R04967, EC 2.3.1.86, 1.3.1.-). Catalysed by fatty acid synthase subunit beta, fungi type: FOXG_06392, FOXG_14342, FOXG_15138; mitochondrial enoyl-[acyl-carrier protein] reductase / trans-2-enoyl-CoA reductase: FOXG_03323, FOXG_10934.
25. Tetradecanoyl-[acp] + Malonyl-[acyl-carrier protein] => 3-Oxohexadecanoyl-[acp]. Tetradecanoyl-[acp] + Malonyl-[acyl-carrier protein] <=> 3-Oxohexadecanoyl-[acp] + CO2 + Acyl-carrier protein (R04968, EC 2.3.1.179, 2.3.1.86). Catalysed by fatty acid synthase subunit alpha, fungi type: FOXG_06391; 3-oxoacyl-[acyl-carrier-protein] synthase II: FOXG_18249.
26. 3-Oxohexadecanoyl-[acp] <=> (3R)-3-Hydroxypalmitoyl-[acyl-carrier protein]. (3R)-3-Hydroxypalmitoyl-[acyl-carrier protein] + NADP+ <=> 3-Oxohexadecanoyl-[acp] + NADPH + H+ (R04543, EC 1.1.1.100, 2.3.1.86). Catalysed by 3-oxoacyl-[acyl-carrier protein] reductase: FOXG_05068, FOXG_05756, FOXG_07375, FOXG_11607, FOXG_13292, FOXG_16631, FOXG_16916; fatty acid synthase subunit alpha, fungi type: FOXG_06391.
27. (3R)-3-Hydroxypalmitoyl-[acyl-carrier protein] <=> trans-Hexadec-2-enoyl-[acp]. (3R)-3-Hydroxypalmitoyl-[acyl-carrier protein] <=> trans-Hexadec-2-enoyl-[acp] + H2O (R04544, EC 2.3.1.86). Catalysed by fatty acid synthase subunit beta, fungi type: FOXG_06392, FOXG_14342, FOXG_15138.
28. trans-Hexadec-2-enoyl-[acp] <=> Hexadecanoyl-[acp]. Hexadecanoyl-[acp] + NADP+ <=> trans-Hexadec-2-enoyl-[acp] + NADPH + H+ (R04970, EC 2.3.1.86, 1.3.1.-). Catalysed by fatty acid synthase subunit beta, fungi type: FOXG_06392, FOXG_14342, FOXG_15138; mitochondrial enoyl-[acyl-carrier protein] reductase / trans-2-enoyl-CoA reductase: FOXG_03323, FOXG_10934.

## Fatty acid biosynthesis, initiation (module M00082, complete in this genome)
1. Acetyl-CoA <=> Malonyl-CoA. ATP + Acetyl-CoA + HCO3- <=> ADP + Orthophosphate + Malonyl-CoA (R00742, EC 6.4.1.2). Catalysed by acetyl-CoA carboxylase / biotin carboxylase 1: FOXG_02375.
2. Malonyl-CoA => Malonyl-[acyl-carrier protein]. Malonyl-CoA + Acyl-carrier protein <=> CoA + Malonyl-[acyl-carrier protein] (R01626, EC 2.3.1.39, 2.3.1.86). Catalysed by [acyl-carrier-protein] S-malonyltransferase: FOXG_05459; fatty acid synthase subunit beta, fungi type: FOXG_06392, FOXG_14342, FOXG_15138.
3. From the substrate of step 1: Acetyl-CoA => Acetyl-[acyl-carrier protein]. Acetyl-CoA + Acyl-carrier protein <=> CoA + Acetyl-[acyl-carrier protein] (R01624, EC 2.3.1.86). Catalysed by fatty acid synthase subunit beta, fungi type: FOXG_06392, FOXG_14342, FOXG_15138.
4. Acetyl-[acyl-carrier protein] + Malonyl-[acyl-carrier protein] => Acetoacetyl-[acp]. Reaction R04355 (FOXG_06391, FOXG_18249), as in step 1 of module M00083.

## Further reactions
  Hexadecanoic acid => Palmitoyl-CoA. ATP + Hexadecanoic acid + CoA <=> AMP + Palmitoyl-CoA + Diphosphate (R01280, EC 6.2.1.3). Catalysed by long-chain-fatty-acid---CoA ligase: FOXG_03354, FOXG_11294.
  Acyl-[acyl-carrier protein] + Malonyl-[acyl-carrier protein] => 3-Oxoacyl-[acyl-carrier protein]. Acyl-[acyl-carrier protein] + Malonyl-[acyl-carrier protein] <=> 3-Oxoacyl-[acyl-carrier protein] + CO2 + Acyl-carrier protein (R02768, EC 2.3.1.179). Catalysed by 3-oxoacyl-[acyl-carrier-protein] synthase II: FOXG_18249.
  3-Oxoacyl-[acyl-carrier protein] <=> (3R)-3-Hydroxyacyl-[acyl-carrier protein]. (3R)-3-Hydroxyacyl-[acyl-carrier protein] + NADP+ <=> 3-Oxoacyl-[acyl-carrier protein] + NADPH + H+ (R02767, EC 1.1.1.100). Catalysed by 3-oxoacyl-[acyl-carrier protein] reductase: FOXG_05068, FOXG_05756, FOXG_07375, FOXG_11607, FOXG_13292, FOXG_16631, FOXG_16916.
  trans-2,3-Dehydroacyl-[acyl-carrier protein] <=> Acyl-[acyl-carrier protein]. Acyl-[acyl-carrier protein] + NADP+ <=> trans-2,3-Dehydroacyl-[acyl-carrier protein] + NADPH + H+ (R01404, EC 1.3.1.-). Catalysed by fatty acid synthase subunit beta, fungi type: FOXG_06392, FOXG_14342, FOXG_15138; mitochondrial enoyl-[acyl-carrier protein] reductase / trans-2-enoyl-CoA reductase: FOXG_03323, FOXG_10934.
  Hexadecanoyl-[acp] + Malonyl-[acyl-carrier protein] => 3-Oxostearoyl-[acp]. Hexadecanoyl-[acp] + Malonyl-[acyl-carrier protein] <=> 3-Oxostearoyl-[acp] + Acyl-carrier protein + CO2 (R07762, EC 2.3.1.179). Catalysed by 3-oxoacyl-[acyl-carrier-protein] synthase II: FOXG_18249.
  3-Oxostearoyl-[acp] <=> (3R)-3-Hydroxyoctadecanoyl-[acyl-carrier protein]. 3-Oxostearoyl-[acp] + NADPH + H+ <=> (3R)-3-Hydroxyoctadecanoyl-[acyl-carrier protein] + NADP+ (R07763, EC 1.1.1.100). Catalysed by 3-oxoacyl-[acyl-carrier protein] reductase: FOXG_05068, FOXG_05756, FOXG_07375, FOXG_11607, FOXG_13292, FOXG_16631, FOXG_16916.
  Hexadecanoyl-[acp] => Palmitoyl-CoA. Hexadecanoyl-[acp] + CoA <=> Palmitoyl-CoA + Acyl-carrier protein (R10700, EC 2.3.1.86). Catalysed by fatty acid synthase subunit beta, fungi type: FOXG_06392, FOXG_14342, FOXG_15138.
  Long-chain fatty acid => Long-chain acyl-CoA. ATP + Long-chain fatty acid + CoA <=> AMP + Diphosphate + Long-chain acyl-CoA (R00390, EC 6.2.1.3). Catalysed by long-chain-fatty-acid---CoA ligase: FOXG_03354, FOXG_11294.
  Malonyl-CoA + Acetyl-CoA => Long-chain acyl-CoA. Acetyl-CoA + n Malonyl-CoA + 2n NADPH + 4n H+ <=> Long-chain acyl-CoA + n CoA + n CO2 + 2n NADP+ + n H2O (R05190, EC 2.3.1.86). Catalysed by fatty acid synthase subunit alpha, fungi type: FOXG_06391; fatty acid synthase subunit beta, fungi type: FOXG_06392, FOXG_14342, FOXG_15138.
  Malonate => Malonyl-CoA. ATP + Malonate + CoA <=> AMP + Diphosphate + Malonyl-CoA (R12300, EC 6.2.1.76, 6.2.1.-). Catalysed by malonyl-CoA/methylmalonyl-CoA synthetase: FOXG_01171, FOXG_07378, FOXG_15314.

## Modules complete in this genome
  beta-Oxidation, acyl-CoA synthesis (M00086)
  Fatty acid biosynthesis, initiation (M00082)
  Fatty acid biosynthesis, elongation (M00083)
